Benzoate degradation - Yersinia mollaretii
KEGG pathway ymo00362
Organism: Yersinia mollaretii (Prokaryotes > Bacteria > Enterobacteria > Yersinia)
Projected from a reference pathway through KEGG orthologs, so not all of it need apply to this organism.
Class: Metabolism > Xenobiotics biodegradation and metabolism

## Reactions
Cyclohexane-1-carboxylate => trans-4-Hydroxycyclohexanecarboxylate. Cyclohexane-1-carboxylate + 2 Reduced ferredoxin + Oxygen + 2 H+ <=> trans-4-Hydroxycyclohexanecarboxylate + 2 Oxidized ferredoxin + H2O (R13327, EC 1.14.15.40). Catalysed by ferredoxin, 2Fe-2S: fdx (HRD69_19955).
2-Hydroxymuconate <=> gamma-Oxalocrotonate (R03966, EC 5.3.2.6). Catalysed by 4-oxalocrotonate tautomerase: HRD69_06160.
3-Oxoadipyl-CoA => Succinyl-CoA + Acetyl-CoA. Succinyl-CoA + Acetyl-CoA <=> CoA + 3-Oxoadipyl-CoA (R00829, EC 2.3.1.16). Catalysed by acetyl-CoA acyltransferase: fadA (HRD69_03835), fadI (HRD69_18710).
2-Carboxy-2,5-dihydro-5-oxofuran-2-acetate <=> 2-Oxo-2,3-dihydrofuran-5-acetate. 2-Carboxy-2,5-dihydro-5-oxofuran-2-acetate <=> 2-Oxo-2,3-dihydrofuran-5-acetate + CO2 (R03470, EC 4.1.1.44). Catalysed by 4-carboxymuconolactone decarboxylase: HRD69_16810.
3-Hydroxypimeloyl-CoA => 3-Oxopimeloyl-CoA. 3-Hydroxypimeloyl-CoA + NAD+ <=> 3-Oxopimeloyl-CoA + NADH + H+ (R05305, EC 1.1.1.35). Catalysed by 3-hydroxyacyl-CoA dehydrogenase / enoyl-CoA hydratase / 3-hydroxybutyryl-CoA epimerase: fadJ (HRD69_18705); 3-hydroxyacyl-CoA dehydrogenase / enoyl-CoA hydratase / 3-hydroxybutyryl-CoA epimerase / enoyl-CoA isomerase: fadB (HRD69_03830).
3-Oxopimeloyl-CoA => Glutaryl-CoA. 3-Oxopimeloyl-CoA + CoA <=> Glutaryl-CoA + Acetyl-CoA (R05586, EC 2.3.1.16). Catalysed by acetyl-CoA acyltransferase: fadA, fadI.
Crotonoyl-CoA => (S)-3-Hydroxybutanoyl-CoA. (S)-3-Hydroxybutanoyl-CoA <=> Crotonoyl-CoA + H2O (R03026, EC 4.2.1.17). Catalysed by 3-hydroxyacyl-CoA dehydrogenase / enoyl-CoA hydratase / 3-hydroxybutyryl-CoA epimerase: fadJ; 3-hydroxyacyl-CoA dehydrogenase / enoyl-CoA hydratase / 3-hydroxybutyryl-CoA epimerase / enoyl-CoA isomerase: fadB.
Acetoacetyl-CoA => Acetyl-CoA. 2 Acetyl-CoA <=> CoA + Acetoacetyl-CoA (R00238, EC 2.3.1.16). Catalysed by acetyl-CoA acyltransferase: fadA, fadI.
